One subsystem of EMBL GEMs Legionella adelaidensis 1762 AUS E, a genome-scale metabolic model of Legionella adelaidensis 1762 AUS E: 24 reactions and 2 genes.
The model file names no subsystems; reactions are grouped by the subsystem or pathway that their identifiers have in BiGG, VMH, KEGG or MetaCyc, so a group may be only a fragment of its pathway.

1. 3 Hydroxyacyl ACPCoA Transacylase
   (R)-3-Hydroxydecanoyl-[acyl-carrier protein] + CoA ⇌ Acyl carrier protein + (R)-Hydroxydecanoyl-CoA  (cytosol)

2. 3 Hydroxyacyl ACPCoA Transacylase
   (R)-3-Hydroxydodecanoyl-[acyl-carrier protein] + CoA ⇌ Acyl carrier protein + (R)-3-Hydroxydodecanoyl-CoA  (cytosol)

3. 3 Hydroxyacyl ACPCoA Transacylase
   (R)-3-Hydroxytetradecanoyl-[acyl-carrier protein] + CoA ⇌ Acyl carrier protein + (R)-3-hydroxytetradecanoyl-coa  (cytosol)

4. 3 Hydroxyacyl ACPCoA Transacylase
   (R)-3-Hydroxyhexanoyl-[acyl-carrier protein] + CoA ⇌ Acyl carrier protein + (R)-Hydroxyhexanoyl-CoA  (cytosol)

5. 3 Hydroxyacyl ACPCoA Transacylase
   (R)-3-Hydroxyoctanoyl-[acyl-carrier protein] + CoA ⇌ Acyl carrier protein + (R)-Hydroxyoctanoyl-CoA  (cytosol)

6. PHAPC80
   (R)-Hydroxyoctanoyl-CoA + Medium-chain length Polyhydroxyalkanoate growing. → CoA + C8:0-Medium-chain length Polyhydroxyalkanoate.  (cytosol)
   Genes: WP_058462109.1

7. DPHAPC80
   CoA + C8:0-Medium-chain length Polyhydroxyalkanoate. → (R)-Hydroxyoctanoyl-CoA + Medium-chain length Polyhydroxyalkanoate growing.  (cytosol)

8. 3R  3 Hydroxyacyl CoANADP oxidoreductase, EC 1.1.1.36
   3-Oxooctanoyl-CoA + H+ + NADPH ⇌ NADP+ + (R)-Hydroxyoctanoyl-CoA  (cytosol)
   Genes: WP_058461865.1

9. PHAPC100
   (R)-Hydroxydecanoyl-CoA + Medium-chain length Polyhydroxyalkanoate growing. → CoA + C10:0-Medium-chain length Polyhydroxyalkanoate.  (cytosol)
   Genes: WP_058462109.1

10. DPHAPC100
   CoA + C10:0-Medium-chain length Polyhydroxyalkanoate. → (R)-Hydroxydecanoyl-CoA + Medium-chain length Polyhydroxyalkanoate growing.  (cytosol)

11. 3R  3 Hydroxyacyl CoANADP oxidoreductase, EC 1.1.1.36
   3-Oxodecanoyl-CoA + H+ + NADPH ⇌ NADP+ + (R)-Hydroxydecanoyl-CoA  (cytosol)
   Genes: WP_058461865.1

12. PHAPC120
   (R)-3-Hydroxydodecanoyl-CoA + Medium-chain length Polyhydroxyalkanoate growing. → CoA + C12:0-Medium-chain length Polyhydroxyalkanoate.  (cytosol)
   Genes: WP_058462109.1

13. DPHAPC120
   CoA + C12:0-Medium-chain length Polyhydroxyalkanoate. → (R)-3-Hydroxydodecanoyl-CoA + Medium-chain length Polyhydroxyalkanoate growing.  (cytosol)

14. R  Hydroxyacyl CoANADP oxidoreductase
   3-Oxododecanoyl-CoA + H+ + NADPH ⇌ NADP+ + (R)-3-Hydroxydodecanoyl-CoA  (cytosol)
   Genes: WP_058461865.1

15. PHAPC121
   (R)-Hydroxydodecanoyl-5-en-CoA + Medium-chain length Polyhydroxyalkanoate growing. → CoA + C12:1-Medium-chain length Polyhydroxyalkanoate.  (cytosol)
   Genes: WP_058462109.1

16. DPHAPC121
   CoA + C12:1-Medium-chain length Polyhydroxyalkanoate. → (R)-Hydroxydodecanoyl-5-en-CoA + Medium-chain length Polyhydroxyalkanoate growing.  (cytosol)

17. PHAPC140
   (R)-3-hydroxytetradecanoyl-coa + Medium-chain length Polyhydroxyalkanoate growing. → CoA + C14:0-Medium-chain length Polyhydroxyalkanoate.  (cytosol)
   Genes: WP_058462109.1

18. DPHAPC140
   CoA + C14:0-Medium-chain length Polyhydroxyalkanoate. → (R)-3-hydroxytetradecanoyl-coa + Medium-chain length Polyhydroxyalkanoate growing.  (cytosol)

19. 3R  3 Hydroxyacyl CoANADP oxidoreductase, EC 1.1.1.36
   3-Oxotetradecanoyl-CoA + H+ + NADPH ⇌ NADP+ + (R)-3-hydroxytetradecanoyl-coa  (cytosol)
   Genes: WP_058461865.1

20. PHAPC141
   (R)-3-hydroxy-cis-myristol-7-eoyl-CoA + Medium-chain length Polyhydroxyalkanoate growing. → CoA + C14:1-Medium-chain length Polyhydroxyalkanoate.  (cytosol)
   Genes: WP_058462109.1

21. DPHAPC141
   CoA + C14:1-Medium-chain length Polyhydroxyalkanoate. → (R)-3-hydroxy-cis-myristol-7-eoyl-CoA + Medium-chain length Polyhydroxyalkanoate growing.  (cytosol)

22. PHAPC60
   (R)-Hydroxyhexanoyl-CoA + Medium-chain length Polyhydroxyalkanoate growing. → CoA + C6:0-Medium-chain length Polyhydroxyalkanoate  (cytosol)
   Genes: WP_058462109.1

23. DPHAPC60
   CoA + C6:0-Medium-chain length Polyhydroxyalkanoate → (R)-Hydroxyhexanoyl-CoA + Medium-chain length Polyhydroxyalkanoate growing.  (cytosol)

24. 3R  3 Hydroxyacyl CoANADP oxidoreductase, EC 1.1.1.36
   3-Oxohexanoyl-CoA + H+ + NADPH ⇌ NADP+ + (R)-Hydroxyhexanoyl-CoA  (cytosol)
   Genes: WP_058461865.1

Subsystem: PHAs Metabolism